A KEGG organism pathway
Organism: Paraperibacillus marinus (Prokaryotes > Bacteria > Bacilli > Paraperibacillus)
Genes are placed on KEGG's reference pathway by orthology. The organism may not use every step.
Only part of this genome's gene assignments is listed here.

Reaction sequence 1 (genes listed for only part of it)
1. D-Ribulose 5-phosphate + Formaldehyde <=> D-arabino-Hex-3-ulose 6-phosphate (R05338, EC 4.1.2.43). Catalysed by 3-hexulose-6-phosphate synthase: hxlA (V1498_13740).
2. D-arabino-Hex-3-ulose 6-phosphate <=> D-Fructose 6-phosphate (R05339, EC 5.3.1.27). Catalysed by 6-phospho-3-hexuloisomerase: hxlB (V1498_13745).
3. D-Fructose 6-phosphate => D-Fructose 1,6-bisphosphate. ATP + D-Fructose 6-phosphate <=> ADP + D-Fructose 1,6-bisphosphate (R00756, EC 2.7.1.11). Catalysed by 6-phosphofructokinase 1: pfkA (V1498_05135).
4. D-Fructose 1,6-bisphosphate <=> D-Glyceraldehyde 3-phosphate. Reaction R01068.

Reaction sequence 2 (genes listed for only part of it)
1. 3-Phospho-D-glycerate => 3-Phosphonooxypyruvate. 3-Phospho-D-glycerate + NAD+ <=> 3-Phosphonooxypyruvate + NADH + H+ (R01513, EC 1.1.1.95). Catalysed by D-3-phosphoglycerate dehydrogenase / 2-oxoglutarate reductase: serA (V1498_07780).
2. 3-Phosphonooxypyruvate => O-Phospho-L-serine. O-Phospho-L-serine + 2-Oxoglutarate <=> 3-Phosphonooxypyruvate + L-Glutamate (R04173, EC 2.6.1.52). Catalysed by phosphoserine aminotransferase: serC (V1498_16785).
3. O-Phospho-L-serine => L-Serine. Reaction R00582.

Further reactions
  Glycine => L-Serine. 5,10-Methylenetetrahydrofolate + Glycine + H2O <=> Tetrahydrofolate + L-Serine (R00945, EC 2.1.2.1). Catalysed by glycine hydroxymethyltransferase: glyA (V1498_21100).
  2-Phospho-D-glycerate <=> Phosphoenolpyruvate. 2-Phospho-D-glycerate <=> Phosphoenolpyruvate + H2O (R00658, EC 4.2.1.11). Catalysed by enolase 1/2/3: eno (V1498_18870).
  Oxaloacetate => (S)-Malate. (S)-Malate + NAD+ <=> Oxaloacetate + NADH + H+ (R00342, EC 1.1.1.37). Catalysed by malate dehydrogenase: mdh (V1498_05170).
  Acetyl phosphate <=> Acetyl-CoA. Acetyl-CoA + Orthophosphate <=> CoA + Acetyl phosphate (R00230, EC 2.3.1.8). Catalysed by phosphate acetyltransferase: pta (V1498_21325).
  Acetate <=> Acetyl-CoA. ATP + Acetate + CoA <=> AMP + Diphosphate + Acetyl-CoA (R00235, EC 6.2.1.1). Catalysed by acetyl-CoA synthetase: V1498_11095.
  (2R)-3-Sulfolactate => 3-Sulfopyruvate. (2R)-3-Sulfolactate + NAD+ <=> 3-Sulfopyruvate + NADH + H+ (R07136, EC 1.1.1.37). Catalysed by malate dehydrogenase: mdh.
  D-Fructose 1,6-bisphosphate => D-Fructose 6-phosphate. D-Fructose 1,6-bisphosphate + H2O <=> D-Fructose 6-phosphate + Orthophosphate (R00762, EC 3.1.3.11). Catalysed by fructose-1,6-bisphosphatase II: glpX (V1498_21175).
  L-Serine => 5,10-Methylenetetrahydromethanopterin. L-Serine + 5,6,7,8-Tetrahydromethanopterin <=> 5,10-Methylenetetrahydromethanopterin + Glycine + H2O (R09099, EC 2.1.2.1). Catalysed by glycine hydroxymethyltransferase: glyA.
  2-Phospho-D-glycerate <=> 3-Phospho-D-glycerate (R01518, EC 5.4.2.11, 5.4.2.12). Catalysed by 2,3-bisphosphoglycerate-dependent phosphoglycerate mutase: V1498_19190; 2,3-bisphosphoglycerate-independent phosphoglycerate mutase: gpmI (V1498_18875).
  Formate => CO2. Formate + NAD+ <=> H+ + CO2 + NADH (R00519, EC 1.17.1.9). Catalysed by formate dehydrogenase major subunit: fdhF (V1498_01675), fdhF (V1498_09540), fdhF (V1498_13310).
  Formaldehyde => Formate. Formaldehyde + NAD+ + H2O <=> Formate + NADH + H+ (R00604, EC 1.2.1.46). Catalysed by glutathione-independent formaldehyde dehydrogenase: fdhA (V1498_12380).

The pathway described above: Methane metabolism - Paraperibacillus marinus
KEGG pathway pmaf00680
Class: Metabolism > Energy metabolism

Modules complete in this genome
  Formaldehyde assimilation, ribulose monophosphate pathway (M00345)
